UDP-alpha-D-xylose biosynthesis in Armadillidium nasatum

Class: Nucleotide-sugar biosynthesis. Proteins placed by automatic annotation (unreviewed entries).

Sub-pathway: UDP-alpha-D-xylose from UDP-alpha-D-glucuronate
Step 1 of 1: UDP-glucuronate decarboxylase (EC 4.1.1.35). Genes: Uxs1 (Anas_03674, A0A5N5STR5)
  UDP-alpha-D-glucuronate + H(+) = UDP-alpha-D-xylose + CO2 [RHEA:23916]
